Organism: Solanum lycopersicum
Source: MapMan bin assignment (MapMan store resource 539)

Genes assigned to this bin (36):
- Solyc01g105940
- TPS31 (sesquiterpene synthase)
- LOC101257190 (sesquiterpene synthase 15)
- Solyc01g105900
- Solyc07g052120
- Solyc08g005640
- Solyc05g026590
- Solyc03g006550
- TPS35 (alpha-humulene_(-)-(E)-beta-caryophyllene synthase)
- TPS12 (caryophyllene/alpha-humulene synthase)
- Solyc01g101190
- Solyc02g079900
- MTS1 (linalool synthase)
- Solyc10g005410
- TPS36 (germacrene C synthase-like)
- TPS14 (terpene synthase)
- Solyc12g019240
- MTS2 (beta-phellandrene/beta-myrcene/sabinene synthase)
- TPS3 ((-)-camphene/tricyclene synthase, chloroplastic)
- LOC101260508 (terpene synthase)
- Solyc04g051620
- TPS17 (sesquiterpene synthase)
- Solyc04g005110
- LOC101258440 (alpha-farnesene synthase-like)
- TPS7 ((E)-beta-ocimene synthase)
- Solyc07g008690
- TPS32 (viridiflorene synthase)
- LOC101258081 (sesquiterpene synthase 15b)
- Solyc06g060010
- TPS39 (linalool/nerolidol synthase)
- Solyc03g124068
- Solyc01g101220
- Solyc01g105850
- TPS28 (terpene synthase)
- TPS38 (terpene synthase)
- Solyc01g105960

MapMan bin: Secondary metabolism > terpenoids > terpene biosynthesis > mono-/sesquiterpene-/diterpene synthase
Identifier: 9.1.4.2
Parent bin: Secondary metabolism > terpenoids > terpene biosynthesis
